Organism: Manihot esculenta
Source: MapMan bin assignment (MapMan store resource 540)

Genes assigned to this bin (1):
- LOC110611845 (glutamine synthetase leaf isozyme, chloroplastic)

MapMan bin: Nutrient uptake > nitrogen assimilation > ammonium assimilation > glutamine synthetase activities > plastidial glutamine synthetase (GLN2)
Identifier: 25.1.4.1.2
Parent bin: Nutrient uptake > nitrogen assimilation > ammonium assimilation > glutamine synthetase activities
